Organism: Homo sapiens

Predicted complexes listed under this subunit:
1. [this subunit], ACTR3, TBCE, HNRNPLL [hu.MAP]
2. [this subunit], MED14, MED6, NOTCH2, MED27, MED8, MED30, MED10, MED18, MED28, MED20, MED4, MED9, MED11, MED16 [Compleat, NetworkBlast]

Subunit: ARPC2